Pyrimidine degradation in Sneathia vaginalis SN35

Genome GCF_000973085.1 (Fusobacteriota); 3 of 7 orthologous groups present.

- RidA, Enamine deaminase RidA (COG0251; EC 3.5.99.10): VC03_RS05715 (WP_046329074.1, 119 aa)
- NfnB, Malonic semialdehyde reductase (COG0778; EC 1.1.1.298): VC03_RS01295 (WP_046328316.1, 227 aa), VC03_RS01560 (WP_046328360.1, 165 aa)
- UraA, Xanthine/uracil permease (COG2233): VC03_RS05185 (WP_237223916.1, 420 aa)
Not found in this genome: SsuD (COG2141), PncA (COG1335), YdfG (COG4221), RutF (COG1853)
